Sucrose metabolism in Thalictrum thalictroides

Class: Glycan biosynthesis. Proteins placed by automatic annotation (unreviewed entries).

Other members. Genes: FRX31_017909 (A0A7J6W825)
